EMBL GEMs Bacillus oceanisediminis 2691: Galactose metabolism
Organism: Bacillus oceanisediminis 2691
3 reactions and 1 gene.
The model file names no subsystems; reactions are grouped by the subsystem or pathway that their identifiers have in BiGG, VMH, KEGG or MetaCyc, so a group may be only a fragment of its pathway.

- Alpha-D-Galactose 1-phosphate + H+ + UTP ⇌ Diphosphate + UDPgalactose in the cytosol. Galactose 1 phosphate uridylyltransferase (EC 2.7.7.64), encoded by WP_019383270.1.
- H2O + Tryptophanyl-beta-D-glucuronide → D-Glucuronate + H+ + L-Tryptophan in the cytosol. Beta-glucuronidase (tryptophanyl), no gene assigned.
- L-Tryptophan + UDP-D-glucuronate ⇌ UDP + Tryptophanyl-beta-D-glucuronide in the cytosol. Glucuronosyltransferase (tryptophanyl), no gene assigned.